# Multi-process regulation > Rop-GTPase regulatory system > RopGEF guanine nucleotide exchange factor activities > exchange factor (DHR2)

Organism: Aquilegia oxysepala
Source: MapMan bin assignment (PLAZA 5.0)

Genes assigned to this bin (1):
- Aqoxy3G00583

Identifier: 27.4.3.2
Parent bin: Multi-process regulation > Rop-GTPase regulatory system > RopGEF guanine nucleotide exchange factor activities
